Isoprenoid biosynthesis in Gimibacter soli 6D33

Genome GCF_028463845.1 (Alphaproteobacteria); 9 of 18 orthologous groups present.

- GlpA, Glycerol-3-phosphate dehydrogenase (COG0578; EC 1.1.5.3): PH603_RS00735 (WP_289504003.1, 500 aa), PH603_RS07440 (WP_289505430.1, 511 aa), PH603_RS12240 (WP_289502819.1, 502 aa)
- GpsA, Glycerol-3-phosphate dehydrogenase (COG0240; EC 1.1.1.94): PH603_RS03230 (WP_289505661.1, 330 aa)
- Dxr, 1-deoxy-D-xylulose 5-phosphate reductoisomerase (COG0743; EC 1.1.1.267): PH603_RS08675 (WP_289501895.1, 385 aa)
- IspA, Geranylgeranyl pyrophosphate synthase (COG0142; EC 2.5.1.10): PH603_RS08785 (WP_289501930.1, 297 aa), PH603_RS14765 (WP_289503414.1, 342 aa)
- IspD, 2-C-methyl-D-erythritol 4-phosphate cytidylyltransferase (COG1211; EC 2.7.7.60): PH603_RS04095 (WP_289504677.1, 270 aa), PH603_RS10320 (WP_289502442.1, 396 aa)
- IspE, 4-diphosphocytidyl-2-C-methyl-D-erythritol 2-phosphate synthase (COG1947; EC 2.7.1.148): PH603_RS14500 (WP_289503318.1, 286 aa)
- IspF, 2-C-methyl-D-erythritol 2,4-cyclodiphosphate synthase (COG0245; EC 4.6.1.12): PH603_RS10320 (WP_289502442.1, 396 aa)
- IspG, 4-hydroxy-3-methylbut-2-enyl diphosphate synthase IspG/GcpE (COG0821; EC 1.17.7.1;EC 1.17.7.3): PH603_RS00060 (WP_289503868.1, 370 aa)
- IspH, 4-Hydroxy-3-methylbut-2-enyl diphosphate reductase IspH (COG0761; EC 1.17.7.4): PH603_RS13910 (WP_289503143.1, 316 aa)
Not found in this genome: DAK1 (COG2376), GldA (COG0371), PksG (COG3425), HMG1 (COG1257), ERG12 (COG1577), ERG8 (COG3890), MVD1 (COG3407), Idi (COG1443), LldD (COG1304)
